Pathway: Quorum sensing - Blochmannia endosymbiont of Colobopsis nipponica
KEGG pathway bec02024
Organism: Blochmannia endosymbiont of Colobopsis nipponica (Prokaryotes > Bacteria > Enterobacteria > Blochmanniella)
Derived from the reference map by orthology, which does not show that the pathway is active here.
Class: Cellular Processes > Cellular community - prokaryotes

Quorum sensing (QS) is a regulatory system that allows bacteria to share information about cell density and adjust gene expression accordingly. All QS bacteria produce and release chemical signal molecules called autoinducers (AIs) that increase in concentration as a function of cell density. The most commonly studied AIs belong to one of the following three categories: acylated homoserine lactones, also referred to as AI-1, used by Gram-negative bacteria; peptide signals, used by Gram-positive bacteria; and AI-2, used by both Gram-negative and Gram-positive bacteria. QS can be divided into at least 4 steps: production of AIs by the bacterial cell; release of AIs, either actively or passively, into the surrounding environment; recognition of AIs by specific receptors; and leading to changes in gene regulation once they exceed a threshold concentration. The processes controlled by QS include virulence, competence, conjugation, antibiotic production, motility, sporulation, and biofilm formation.

## Genes
- GN160_00110: anthranilate synthase component 1 [K01657; EC 4.1.3.27]
- GN160_00105: gamma-glutamyl-gamma-aminobutyrate hydrolase family protein [K01658; EC 4.1.3.27]
- GN160_01310: 3-deoxy-7-phosphoheptulonate synthase [K01626; EC 2.5.1.54]
- zur (GN160_02090): zinc uptake transcriptional repressor Zur [K09823]
- ribA (GN160_00125): GTP cyclohydrolase II [K01497; EC 3.5.4.25]
- ribD (GN160_01040): bifunctional diaminohydroxyphosphoribosylaminopyrimidine deaminase/5-amino-6-(5-phosphoribosylamino)uracil reductase RibD [K11752; EC 3.5.4.26, 1.1.1.193]
- yidC (GN160_02165): membrane protein insertase YidC [K03217]
- secE (GN160_02680): preprotein translocase subunit SecE [K03073]
- secG (GN160_01715): preprotein translocase subunit SecG [K03075]
- secY (GN160_01140): preprotein translocase subunit SecY [K03076]
- yajC (GN160_01045): preprotein translocase subunit YajC [K03210]
- secA (GN160_01470): preprotein translocase subunit SecA [K03070; EC 7.4.2.8]
- ftsY (GN160_02245): signal recognition particle-docking protein FtsY [K03110]
- secB (GN160_02375): protein-export chaperone SecB [K03071]
- ffh (GN160_01335): signal recognition particle protein [K03106; EC 3.6.5.4]
